A KEGG organism pathway
Organism: Panulirus ornatus (ornate spiny lobster) (Eukaryotes > Animals > other Arthropods > Crustaceans)
Genes are placed on KEGG's reference pathway by orthology. The organism may not use every step.
Only part of this genome's gene assignments is listed here.

Genes
PolD1 (139763117): DNA polymerase delta catalytic subunit isoform X1 [K02327; EC 2.7.7.7]
PolD2 (139764308): DNA polymerase delta subunit 2 [K02328]
mtSSB (139758705): single-strand DNA-binding protein [K03111]
PCNA (139766510): proliferating cell nuclear antigen [K04802]
RPA1 (139756803): replication protein A 70 kDa DNA-binding subunit isoform X1 [K07466]
Mlh1 (139749381): DNA mismatch repair protein MLH1 [K08734]
spel1 (139754212): DNA mismatch repair protein MSH2 [K08735]
139764330: DNA mismatch repair protein MSH3 [K08736]
Msh6 (139754116): DNA mismatch repair protein MSH6 [K08737]
RPA2 (139762819): replication protein A 32 kDa subunit [K10739]
139756294: replication factor A3 [K10740]
DNAlig1 (139765813): DNA ligase 1 [K10747; EC 6.5.1.1, 6.5.1.6, 6.5.1.7]
Gnf1 (139767449): replication factor C subunit 1 [K10754]
139750053: replication factor C subunit 2/4 [K10755]
RfC4 (139754050): replication factor C subunit 2 [K10755]
RfC3 (139755992): replication factor C subunit 5 [K10756]
RfC38 (139758629): replication factor C subunit 3 [K10756]

The pathway described above: Mismatch repair - Panulirus ornatus (ornate spiny lobster)
KEGG pathway porn03430
Class: Genetic Information Processing > Replication and repair
